Pathway: Streptomycin biosynthesis - Marinomonas rhizomae
KEGG pathway mrhi00521
Organism: Marinomonas rhizomae (Prokaryotes > Bacteria > other Gammaproteobacteria > Marinomonas)
The steps and any description are KEGG's general ones. This genome's genes are matched to them by orthology.
Only part of this genome's gene assignments is listed here.
Class: Metabolism > Biosynthesis of other secondary metabolites

Streptomycin is an aminocyclitol-aminoglycoside antibiotic produced by Streptomyces griseus. Streptomycin consists of aminocyclitol (streptidine), 6-deoxyhexose (streptose), and N-methyl-L-glucosamine moieties, which are formed by independent biosynthetic pathways. All of the moieties are derived from D-glucose. The streptidine moiety is synthesized via myo-inositol, which is then oxidized at C-1 and transaminated to give scyllo-inosamine. After phosphorylation, the compound is transamidinated by arginine. The same procedure is repeated at the C-3 position. The streptose moiety is made from D-glucose via a dTDP-glucose pathway. The exact biosynthetic route for the N-methyl-L-glucosamine moiety is unknown, though the biosynthetic gene cluster have been proposed.

Reactions:
* D-Glucose 1-phosphate <=> D-Glucose 6-phosphate (R08639, EC 5.4.2.2). Catalysed by phosphoglucomutase: pgm (KDW99_09810).
* myo-Inositol => 2,4,6/3,5-Pentahydroxycyclohexanone. myo-Inositol + NAD+ <=> 2,4,6/3,5-Pentahydroxycyclohexanone + NADH + H+ (R01183, EC 1.1.1.18). Catalysed by myo-inositol 2-dehydrogenase / D-chiro-inositol 1-dehydrogenase: iolG (KDW99_13190).
* D-Glucose => D-Glucose 6-phosphate. ATP + D-Glucose <=> ADP + D-Glucose 6-phosphate (R00299, EC 2.7.1.2). Catalysed by glucokinase: glk (KDW99_16440).
